Organism: Chondrus crispus
Source: MapMan bin assignment (Mercator4 X4, Ensembl Plants 39)

Genes assigned to this bin (1):
- CHC_T00010287001 (lipoamide dehydrogenase)

MapMan bin: Cellular respiration > pyruvate oxidation > mitochondrial pyruvate dehydrogenase complex > E3 component
Identifier: 2.2.1.3
Parent bin: Cellular respiration > pyruvate oxidation > mitochondrial pyruvate dehydrogenase complex
